L-arginine biosynthesis in Halalkaliarchaeum desulfuricum

Class: Amino-acid biosynthesis. Proteins placed by automatic annotation (unreviewed entries).

Sub-pathway: carbamoyl phosphate from bicarbonate
Step 1 of 1: carbamoyl-phosphate synthase (glutamine-hydrolyzing) (EC 6.3.5.5). Genes: carA (AArcSl_2641, A0A343TMD8)
  hydrogencarbonate + L-glutamine + 2 ATP + H2O = carbamoyl phosphate + L-glutamate + 2 ADP + phosphate + 2 H(+) [RHEA:18633]
  L-glutamine + H2O = L-glutamate + NH4(+) [RHEA:15889]
Step 1 of 1: carbamoyl-phosphate synthase (glutamine-hydrolyzing) (EC 6.3.5.5); carbamoyl-phosphate synthase (ammonia) (EC 6.3.4.16). Genes: carB (AArcSl_0145, A0A343TFC9)
  hydrogencarbonate + L-glutamine + 2 ATP + H2O = carbamoyl phosphate + L-glutamate + 2 ADP + phosphate + 2 H(+) [RHEA:18633]
  hydrogencarbonate + NH4(+) + 2 ATP = carbamoyl phosphate + 2 ADP + phosphate + 2 H(+) [RHEA:18029]

Sub-pathway: L-arginine from L-ornithine and carbamoyl phosphate
Step 2 of 3: argininosuccinate synthase (EC 6.3.4.5). Genes: argG (AArcSl_0047, A0A343TF33)
  L-citrulline + L-aspartate + ATP = 2-(N(omega)-L-arginino)succinate + AMP + diphosphate + H(+) [RHEA:10932]
Step 3 of 3: argininosuccinate lyase (EC 4.3.2.1). Genes: argH (AArcSl_0046, A0A343TF32)
  2-(N(omega)-L-arginino)succinate = fumarate + L-arginine [RHEA:24020]

Not placed at a step:
Member: [amino-group carrier protein]-L-2-aminoadipate 6-kinase (EC 2.7.2.17); [amino-group carrier protein]-L-glutamate 6-kinase (EC 2.7.2.19). Genes: argB (AArcSl_0041, A0A343TF27)
  [amino-group carrier protein]-C-terminal-N-(1,4-dicarboxybutan-1-yl)-L-glutamine + ATP = [amino-group carrier protein]-C-terminal-N-(1-carboxy-5-phosphooxy-5-oxopentan-1-yl)-L-glutamine + ADP [RHEA:41944]
  [amino-group carrier protein]-C-terminal-gamma-(L-glutamyl)-L-glutamate + ATP = [amino-group carrier protein]-C-terminal-gamma-(5-phospho-L-glutamyl)-L-glutamate + ADP [RHEA:52632]
Member: [amino-group carrier protein]-6-phospho-L-2-aminoadipate reductase (EC 1.2.1.103); [amino-group carrier protein]-5-phospho-L-glutamate reductase (EC 1.2.1.106). Genes: argC (AArcSl_0042, A0A343TF28)
  [amino-group carrier protein]-C-terminal-N-(1-carboxy-5-oxopentan-1-yl)-L-glutamine + phosphate + NADP(+) = [amino-group carrier protein]-C-terminal-N-(1-carboxy-5-phosphooxy-5-oxopentan-1-yl)-L-glutamine + NADPH + H(+) [RHEA:41948]
  [amino-group carrier protein]-C-terminal-gamma-(L-glutamyl-5-semialdehyde)-L-glutamate + phosphate + NADP(+) = [amino-group carrier protein]-C-terminal-gamma-(5-phospho-L-glutamyl)-L-glutamate + NADPH + H(+) [RHEA:52668]
Member: [amino group carrier protein]-gamma-(L-lysyl)-L-glutamate aminotransferase (EC 2.6.1.118); [amino-group carrier protein]-gamma-(L-ornithyl)-L-glutamate aminotransferase (EC 2.6.1.124). Genes: argD (AArcSl_0040, A0A343TF26)
  [amino-group carrier protein]-C-terminal-gamma-(L-lysyl)-L-glutamate + 2-oxoglutarate = [amino-group carrier protein]-C-terminal-N-(1-carboxy-5-oxopentan-1-yl)-L-glutamine + L-glutamate [RHEA:41952]
  [amino-group carrier protein]-C-terminal-gamma-(L-ornithyl)-L-glutamate + 2-oxoglutarate = [amino-group carrier protein]-C-terminal-gamma-(L-glutamyl-5-semialdehyde)-L-glutamate + L-glutamate [RHEA:52672]
Member: [amino group carrier protein]-ornithine hydrolase (EC 3.5.1.132); [amino group carrier protein]-lysine hydrolase (EC 3.5.1.130). Genes: argE (AArcSl_0039, A0A343TF25)
  [amino-group carrier protein]-C-terminal-gamma-(L-ornithyl)-L-glutamate + H2O = [amino-group carrier protein]-C-terminal-L-glutamate + L-ornithine [RHEA:52676]
  [amino-group carrier protein]-C-terminal-gamma-(L-lysyl)-L-glutamate + H2O = [amino-group carrier protein]-C-terminal-L-glutamate + L-lysine [RHEA:48684]
